Osteoblast signaling
Organism: Gallus gallus. WikiPathways WP322.
This pathway was inferred from Homo sapiens pathway WP322.gpml (WP322_r142323) with a 96.0% conversion rate.
Classified as: signaling pathway pertinent to development; signaling pathway; osteoblast

Osteoblasts are specialized, terminally differentiated cell of mesenchymal origin. They create dense, crosslinked collagen and also specialized proteins, including osteocalcin and osteopontin. This pathway illustrates various signaling pathways in osteoblasts relevant to collagen and protein production.

Proteins on this pathway have targeted assays available via the CPTAC Assay Portal

How the pathway is wired:
- PDGF-BB complex (2xPDGFB complex) leads to (PDGFRB, PDGFRA)
- Vitamin D leads to TNFSF11
- Vitamin D leads to TNFRSF11B
- TNFSF11 leads to TNFSF11
- TNFRSF11B leads to TNFRSF11B
- PTH leads to PTH2R
- PTH2R leads to TNFSF11
- PDGFRB leads to TNFRSF11B
- PDGFRB inhibits OC3
- Vitamin D leads to OC3
- Vitamin D inhibits Bone sialoprotein
- Vitamin D leads to FGF23
- Bone sialoprotein leads to Bone sialoprotein
- FGF23 leads to FGF23
- Na⁺ -- Na⁺
- Phosphate inhibits COL1A1 (catalysed by NPT3)
- PTH2R inhibits COL1A1
- PDGF-BB complex (2xPDGFB complex) leads to (PDGFRA, PDGFB)
- (PDGFRA, PDGFB) inhibits COL1A1

Also drawn, without a connecting line: (ITGAV, ITGB3)

Members (13): PTH, TNFRSF11B, TNFSF11, PDGFB, Bone sialoprotein, PDGFRB, ITGAV, PTH2R, FGF23, COL1A1, ITGB3, PDGFRA, OC3

Compounds: Vitamin D (HMDB0000876), Na⁺ (CHEBI:29101), Phosphate (PubChem-compound 1061)

Diagram labels: PDGF_Ra/b complex; Osteoblast; Nucleus; avb3 integrin complex
References:
- van de Peppel J et al. (2014) Vitamin D and gene networks in human osteoblasts. Front Physiol. PMID 24782782